A KEGG organism pathway
Organism: Candidatus Moanibacter tarae (Prokaryotes > Bacteria > Verrucomicrobiota > Moanibacter)
Derived from the reference map by orthology, which does not show that the pathway is active here.

## Reactions
trans,trans-Farnesyl diphosphate => Presqualene diphosphate. 2 trans,trans-Farnesyl diphosphate <=> Diphosphate + Presqualene diphosphate (R00702, EC 2.5.1.96). Catalysed by 4,4'-diapophytoene synthase: crtB (DF168_00500).
Presqualene diphosphate => 4,4'-Diapophytoene. Presqualene diphosphate <=> 4,4'-Diapophytoene + Diphosphate (R09793, EC 2.5.1.96). Catalysed by 4,4'-diapophytoene synthase: crtB.

Name of this pathway: Carotenoid biosynthesis - Candidatus Moanibacter tarae
KEGG pathway mtar00906
Class: Metabolism > Metabolism of terpenoids and polyketides
